One subsystem of EMBL GEMs Caldimonas manganoxidans ATCC BAA 369, a genome-scale metabolic model of Caldimonas manganoxidans ATCC BAA 369: 25 reactions and 24 genes.
The model file names no subsystems; reactions are grouped by the subsystem or pathway that their identifiers have in BiGG, VMH, KEGG or MetaCyc, so a group may be only a fragment of its pathway.

1. Phosphoribosylaminoimidazole carboxylase (mutase rxn), EC 5.4.99.18
   5-amino-1-(5-phospho-D-ribosyl)imidazole-4-carboxylate <=> 5-phosphoribosyl-5-carboxyaminoimidazole  (cytosol)
   Genes: WP_033371552.1

2. Aspartate carbamoyltransferase, EC 2.1.3.2
   L-Aspartate + Carbamoyl phosphate => N-Carbamoyl-L-aspartate + H+ + Phosphate  (cytosol)
   Genes: WP_019560842.1

3. Dihydroorotase, EC 3.5.2.3
   (S)-Dihydroorotate + H2O <=> N-Carbamoyl-L-aspartate + H+  (cytosol)
   Genes: WP_019560841.1 or WP_019561380.1

4. CTP synthase (glutamine), EC 6.3.4.2
   ATP + L-Glutamine + H2O + UTP => ADP + CTP + L-Glutamate + 2 H+ + Phosphate  (cytosol)
   Genes: WP_019559580.1

5. Dihydoorotic acid dehydrogenase (quinone8)
   (S)-Dihydroorotate + Ubiquinone-8 => Orotate + Ubiquinol-8  (cytosol)
   Genes: WP_019559634.1

6. Orotate phosphoribosyltransferase, EC 2.4.2.10
   Orotidine 5'-phosphate + Diphosphate <=> Orotate + 5-Phospho-alpha-D-ribose 1-diphosphate  (cytosol)
   Genes: WP_019562178.1

7. Glutamine phosphoribosyldiphosphate amidotransferase, EC 2.4.2.14
   L-Glutamine + H2O + 5-Phospho-alpha-D-ribose 1-diphosphate => L-Glutamate + Diphosphate + 5-Phospho-beta-D-ribosylamine  (cytosol)
   Genes: WP_019559263.1 or WP_019560503.1

8. Phosphoribosylglycinamide synthase, EC 6.3.4.13
   ATP + Glycine + 5-Phospho-beta-D-ribosylamine <=> ADP + N1-(5-Phospho-D-ribosyl)glycinamide + H+ + Phosphate  (cytosol)
   Genes: WP_019559215.1

9. Phosphoribosylglycinamide formyltransferase, EC 2.1.2.2
   10-Formyltetrahydrofolate + N1-(5-Phospho-D-ribosyl)glycinamide <=> N2-Formyl-N1-(5-phospho-D-ribosyl)glycinamide + H+ + 5,6,7,8-Tetrahydrofolate  (cytosol)
   Genes: WP_019559933.1

10. Phosphoribosylformylglycinamidine synthase, EC 6.3.5.3
   ATP + N2-Formyl-N1-(5-phospho-D-ribosyl)glycinamide + L-Glutamine + H2O => ADP + 2-(Formamido)-N1-(5-phospho-D-ribosyl)acetamidine + L-Glutamate + H+ + Phosphate  (cytosol)
   Genes: WP_019560785.1

11. Phosphoribosylaminoimidazole synthase, EC 6.3.3.1
   ATP + 2-(Formamido)-N1-(5-phospho-D-ribosyl)acetamidine => ADP + 5-amino-1-(5-phospho-D-ribosyl)imidazole + 2 H+ + Phosphate  (cytosol)
   Genes: WP_019560123.1

12. Phosphoribosylaminoimidazole carboxylase, EC 6.3.4.18
   5-amino-1-(5-phospho-D-ribosyl)imidazole + ATP + Bicarbonate => 5-phosphoribosyl-5-carboxyaminoimidazole + ADP + H+ + Phosphate  (cytosol)
   Genes: WP_019561811.1

13. Phosphoribosylaminoimidazolecarboxamide formyltransferase, EC 2.1.2.3
   10-Formyltetrahydrofolate + 5-Amino-1-(5-Phospho-D-ribosyl)imidazole-4-carboxamide <=> 5-Formamido-1-(5-phospho-D-ribosyl)imidazole-4-carboxamide + 5,6,7,8-Tetrahydrofolate  (cytosol)
   Genes: WP_019561403.1

14. IMP cyclohydrolase, EC 3.5.4.10
   H2O + IMP <=> 5-Formamido-1-(5-phospho-D-ribosyl)imidazole-4-carboxamide  (cytosol)
   Genes: WP_019561403.1

15. GAR transformylase-T, EC 2.1.2.-
   ATP + Formate + N1-(5-Phospho-D-ribosyl)glycinamide => ADP + N2-Formyl-N1-(5-phospho-D-ribosyl)glycinamide + H+ + Phosphate  (cytosol)

16. Dihydroorotic acid (menaquinone-8)
   (S)-Dihydroorotate + Menaquinone 8 => Menaquinol 8 + Orotate  (cytosol)
   Genes: WP_019559634.1

17. Dihydoorotic acid dehydrogenase  irreversible, EC 1.3.99.11
   (S)-Dihydroorotate + O2 => Hydrogen peroxide + Orotate  (cytosol)
   Genes: WP_019559634.1

18. Orotidine-5'-phosphate decarboxylase, EC 4.1.1.23
   H+ + Orotidine 5'-phosphate => CO2 + UMP  (cytosol)
   Genes: WP_019560507.1

19. Phosphoribosylaminoimidazolesuccinocarboxamide synthase, EC 6.3.2.6
   5-amino-1-(5-phospho-D-ribosyl)imidazole-4-carboxylate + L-Aspartate + ATP => (S)-2-[5-Amino-1-(5-phospho-D-ribosyl)imidazole-4-carboxamido]succinate + ADP + H+ + Phosphate  (cytosol)
   Genes: WP_083932483.1

20. Adenylosuccinate lyase, EC 4.3.2.2
   (S)-2-[5-Amino-1-(5-phospho-D-ribosyl)imidazole-4-carboxamido]succinate <=> 5-Amino-1-(5-Phospho-D-ribosyl)imidazole-4-carboxamide + Fumarate  (cytosol)
   Genes: WP_019560510.1

21. Adenylsuccinate lyase, EC 4.3.2.2
   N6-(1,2-Dicarboxyethyl)-AMP <=> AMP + Fumarate  (cytosol)
   Genes: WP_019560510.1

22. Adenylosuccinate synthase, EC 6.3.4.4
   L-Aspartate + GTP + IMP => N6-(1,2-Dicarboxyethyl)-AMP + GDP + 2 H+ + Phosphate  (cytosol)
   Genes: WP_019560236.1

23. GMP reductase, EC 1.7.1.7
   GMP + 2 H+ + NADPH => IMP + NADP+ + Ammonium  (cytosol)
   Genes: WP_019562187.1

24. IMP dehydrogenase, EC 1.1.1.205
   H2O + IMP + NAD+ => H+ + NADH + Xanthosine 5'-phosphate  (cytosol)
   Genes: WP_019560351.1 or WP_019561210.1 or WP_019562262.1

25. GMP synthase, EC 6.3.5.2
   ATP + L-Glutamine + H2O + Xanthosine 5'-phosphate => AMP + L-Glutamate + GMP + 2 H+ + Diphosphate  (cytosol)
   Genes: WP_019562261.1

Genes: WP_019560510.1, WP_019560236.1, WP_019561403.1, WP_019561811.1, WP_033371552.1, WP_019560842.1, WP_019559580.1, WP_019559634.1, WP_019560841.1, WP_019561380.1, WP_019559933.1, WP_019559263.1, WP_019560503.1, WP_019562187.1, WP_019562261.1, WP_019560351.1, WP_019561210.1, WP_019562262.1, WP_019560507.1, WP_019562178.1, WP_019559215.1, WP_019560123.1, WP_083932483.1, WP_019560785.1

Subsystem: Purine and Pyrimidine Biosynthesis